Organism: Dioscorea dumetorum
Source: MapMan bin assignment (PLAZA 5.0)

Genes assigned to this bin (2):
- DDU752G0007
- DDU753G0005

MapMan bin: Cell wall organisation > cutin and suberin > cuticular lipid formation > acyl-reduction pathway > wax ester synthase and diacylglycerol acyltransferase
Identifier: 21.9.1.6.2
Parent bin: Cell wall organisation > cutin and suberin > cuticular lipid formation > acyl-reduction pathway
